Organism: Capsicum annuum
Source: MapMan bin assignment (PLAZA 5.0)

Phosphodiesterase (1):
CAN.G404.6

Component peptidase (1):
CAN.G790.42

MapMan bin: DNA damage response > DNA-protein crosslink (DPC) repair
Identifier: 14.10
Parent bin: DNA damage response
Child terms with annotated genes: DNA damage response > DNA-protein crosslink (DPC) repair > tyrosyl-DNA phosphodiesterase (TDP1) (1); DNA damage response > DNA-protein crosslink (DPC) repair > protein component peptidase (WSS1a) (1)
